Pathway: Chlorocyclohexane and chlorobenzene degradation - Parasedimentitalea psychrophila
KEGG pathway ppso00361
Organism: Parasedimentitalea psychrophila (Prokaryotes > Bacteria > Alphaproteobacteria > Parasedimentitalea)
The steps and any description are KEGG's general ones. This genome's genes are matched to them by orthology.
Class: Metabolism > Xenobiotics biodegradation and metabolism

Reactions:
* 1,3,4,6-Tetrachloro-1,4-cyclohexadiene => 2,4,5-Trichloro-2,5-cyclohexadiene-1-ol. 1,3,4,6-Tetrachloro-1,4-cyclohexadiene + H2O <=> 2,4,5-Trichloro-2,5-cyclohexadiene-1-ol + Hydrochloric acid (R05369, EC 3.8.1.5). Catalysed by haloalkane dehalogenase: QPJ95_18475.
* 2,4,5-Trichloro-2,5-cyclohexadiene-1-ol => 2,5-Dichloro-2,5-cyclohexadiene-1,4-diol. 2,4,5-Trichloro-2,5-cyclohexadiene-1-ol + H2O <=> 2,5-Dichloro-2,5-cyclohexadiene-1,4-diol + Hydrochloric acid (R05370, EC 3.8.1.5). Catalysed by haloalkane dehalogenase: QPJ95_18475.
* 2,5-Dichloro-carboxymethylenebut-2-en-4-olide => 2,5-Dichloro-4-oxohex-2-enedioate. 2,5-Dichloro-carboxymethylenebut-2-en-4-olide + H2O <=> 2,5-Dichloro-4-oxohex-2-enedioate (R06835, EC 3.1.1.45). Catalysed by carboxymethylenebutenolidase: yghX (QPJ95_13825).
* Chloroacetic acid => Glycolate. Chloroacetic acid + H2O <=> Glycolate + Hydrochloric acid (R05287, EC 3.8.1.2). Catalysed by 2-haloacid dehalogenase: QPJ95_04310, QPJ95_06840.
* cis-2-Chloro-4-carboxymethylenebut-2-en-1,4-olide => 2-Chloromaleylacetate. cis-2-Chloro-4-carboxymethylenebut-2-en-1,4-olide + H2O <=> 2-Chloromaleylacetate (R05511, EC 3.1.1.45). Catalysed by carboxymethylenebutenolidase: yghX.
* trans-4-Carboxymethylenebut-2-en-4-olide => 2-Maleylacetate. trans-4-Carboxymethylenebut-2-en-4-olide + H2O <=> 2-Maleylacetate (R06838, EC 3.1.1.45). Catalysed by carboxymethylenebutenolidase: yghX.
* cis-4-Carboxymethylenebut-2-en-4-olide => 2-Maleylacetate. cis-4-Carboxymethylenebut-2-en-4-olide + H2O <=> 2-Maleylacetate (R03893, EC 3.1.1.45). Catalysed by carboxymethylenebutenolidase: yghX.
* Protoanemonin => cis-Acetylacrylate. Protoanemonin + H2O <=> cis-Acetylacrylate (R05510, EC 3.1.1.45). Catalysed by carboxymethylenebutenolidase: yghX.
* beta-1,2,3,4,5,6-Hexachlorocyclohexane => beta-2,3,4,5,6-Pentachlorocyclohexanol. beta-1,2,3,4,5,6-Hexachlorocyclohexane + H2O <=> beta-2,3,4,5,6-Pentachlorocyclohexanol + Hydrochloric acid (R07669, EC 3.8.1.5). Catalysed by haloalkane dehalogenase: QPJ95_18475.
* beta-2,3,4,5,6-Pentachlorocyclohexanol => beta-2,3,5,6-Tetrachloro-1,4-cyclohexanediol. beta-2,3,4,5,6-Pentachlorocyclohexanol + H2O <=> beta-2,3,5,6-Tetrachloro-1,4-cyclohexanediol + Hydrochloric acid (R07670, EC 3.8.1.5). Catalysed by haloalkane dehalogenase: QPJ95_18475.
* 2,3,5-Trichlorodienelactone => 2,3,5-Trichloromaleylacetate. 2,3,5-Trichlorodienelactone + H2O <=> 2,3,5-Trichloromaleylacetate (R09136, EC 3.1.1.45). Catalysed by carboxymethylenebutenolidase: yghX.

Compounds on the reference map, across all species:
CO2; Succinate; Catechol; Phenol; Glycolate; Hydroquinone; 2-Hydroxymuconate semialdehyde; Benzene; 4-Chlorophenol; 2-Maleylacetate; 4-Chlorocatechol; Pentachlorophenol; 2,4-Dichlorophenol; Benzene-1,2,4-triol; 3,5-Dichlorocatechol; Tetrachlorohydroquinone; 2-Chloro-cis,cis-muconate; 3-Chloro-cis,cis-muconate; 2,4-Dichlorophenoxyacetate; 2,4-Dichloro-cis,cis-muconate; cis-1,2-Dihydrobenzene-1,2-diol; cis-4-Carboxymethylenebut-2-en-4-olide; 2-Chloro-2,5-dihydro-5-oxofuran-2-acetate; cis-2-Chloro-4-carboxymethylenebut-2-en-1,4-olide; trans-2-Chloro-4-carboxymethylenebut-2-en-1,4-olide; 3-Chlorocatechol; 6-Chlorobenzene-1,2,4-triol; 2-Chloromaleylacetate; 1,2,4-Trichlorobenzene; gamma-Pentachlorocyclohexene; 1,3,4,6-Tetrachloro-1,4-cyclohexadiene; 2,4,5-Trichloro-2,5-cyclohexadiene-1-ol; 2,5-Dichloro-2,5-cyclohexadiene-1,4-diol; 2,5-Dichlorohydroquinone; Chlorohydroquinone; 2,5-Dichlorophenol; cis,cis-4-Hydroxymuconic semialdehyde; Chloroacetic acid; beta-1,2,3,4,5,6-Hexachlorocyclohexane; delta-3,4,5,6-Tetrachlorocyclohexene; Chlorobenzene; Lindane; 4-Chlorophenoxyacetate; 5-Chloro-2-hydroxymuconic semialdehyde; Protoanemonin; cis-Acetylacrylate; 1,4-Dichlorobenzene; 3,6-Dichloro-cis-1,2-dihydroxycyclohexa-3,5-diene; 3,6-Dichlorocatechol; 2,5-Dichloro-cis,cis-muconate; 2,6-Dichlorophenol; 2,6-Dichlorohydroquinone; 2,4,6-Trichlorophenol; 2,3,6-Trichlorohydroquinone; 2,4,5-Trichlorophenoxyacetic acid; 2,4,5-Trichlorophenol; 5-Chloro-1,2,4-trihydroxybenzene; 2-Hydroxy-1,4-benzoquinone; 5,6-Dichloro-1,3-cyclohexadiene; 3,4,6-Trichlorocatechol; 3,4,6-Trichloro-cis-1,2-dihydroxycyclohexa-3,5-diene; 2,3,5-Trichloro-cis,cis-muconate; 2,5-Dichloro-carboxymethylenebut-2-en-4-olide; 2,5-Dichloro-4-oxohex-2-enedioate; 2-Chloro-3-oxoadipate; 3-Chloro-cis-1,2-dihydroxycyclohexa-3,5-diene; trans-4-Carboxymethylenebut-2-en-4-olide; 2,4-Dichloroaniline; 4-Chloroaniline; beta-2,3,4,5,6-Pentachlorocyclohexanol; beta-2,3,5,6-Tetrachloro-1,4-cyclohexanediol; 3-Chloro-2-hydroxymuconic semialdehyde; 1,2,3,4-Tetrachlorobenzene; cis-Chlorobenzene dihydrodiol; Tetrachlorocatechol; Tetrachloro-cis,cis-muconate; 2,3,5-Trichlorodienelactone; 2,3,5-Trichloromaleylacetate; 2,4-Dichloro-3-oxoadipate; Chloranil; 2,6-Dichloro-p-benzoquinone; 2,5-Dichloro-p-benzoquinone; 5-Chloro-2-hydroxy-p-benzoquinone

Related pathways:
* Citrate cycle (TCA cycle); Benzoate degradation; Glyoxylate and dicarboxylate metabolism
